Organism: Roseitalea porphyridii. Proteins placed by automatic annotation (unreviewed entries).

Member: glucuronate isomerase (EC 5.3.1.12). Genes: uxaC (E0E05_17020, A0A4P6V4E0)
  D-glucuronate = D-fructuronate [RHEA:13049]
Member: mannonate dehydratase (EC 4.2.1.8). Genes: uxuA (E0E05_11560, A0A4P6V185), E0E05_16110 (A0A4P6V395), uxuA (E0E05_16115, A0A4V1A4A9)
  D-mannonate = 2-dehydro-3-deoxy-D-gluconate + H2O [RHEA:20097]

Pathway: pentose and glucuronate interconversion (carbohydrate metabolism) in Roseitalea porphyridii.
